A KEGG organism pathway
Organism: Pseudoalteromonas viridis (Prokaryotes > Bacteria > other Gammaproteobacteria > Pseudoalteromonas)
Genes are placed on KEGG's reference pathway by orthology. The organism may not use every step.

## Genes
fliE (J5X90_11745): flagellar hook-basal body complex protein FliE [K02408]
fliF (J5X90_11750): flagellar M-ring protein FliF [K02409]
fliG (J5X90_11755): flagellar motor switch protein FliG [K02410]
J5X90_11760: flagellar assembly protein FliH [K02411]
fliI (J5X90_11765): flagellar protein export ATPase FliI [K02412; EC 7.4.2.8]
fliJ (J5X90_11770): flagellar export protein FliJ [K02413]
J5X90_11775: flagellar hook-length control protein FliK [K02414]
fliL (J5X90_11780): flagellar basal body-associated protein FliL [K02415]
fliM (J5X90_11785): flagellar motor switch protein FliM [K02416]
fliN (J5X90_11790): flagellar motor switch protein FliN [K02417]
fliO (J5X90_11795): flagellar biosynthetic protein FliO [K02418]
fliP (J5X90_11800): flagellar type III secretion system pore protein FliP [K02419]
fliQ (J5X90_11805): flagellar biosynthesis protein FliQ [K02420]
fliR (J5X90_11810): flagellar type III secretion system protein FliR [K02421]
flhA (J5X90_11820): flagellar biosynthesis protein FlhA [K02400]
flhB (J5X90_11815): flagellar biosynthesis protein FlhB [K02401]
flgA (J5X90_10395): flagellar basal body P-ring formation protein FlgA [K02386]
flgB (J5X90_11535): flagellar basal body rod protein FlgB [K02387]
flgC (J5X90_11540): flagellar basal body rod protein FlgC [K02388]
J5X90_11545: flagellar hook assembly protein FlgD [K02389]
flgE (J5X90_11550): flagellar hook protein FlgE [K02390]
J5X90_11555: flagellar basal body rod protein FlgF [K02391]
flgG (J5X90_11560): flagellar basal-body rod protein FlgG [K02392]
flgH (J5X90_11565): flagellar basal body L-ring protein FlgH [K02393]
J5X90_11570: flagellar basal body P-ring protein FlgI [K02394]
flgJ (J5X90_11575): flagellar assembly peptidoglycan hydrolase FlgJ [K02395]
flgK (J5X90_11580): flagellar hook-associated protein FlgK [K02396]
flgL (J5X90_11585): flagellar hook-associated protein FlgL [K02397]
J5X90_10370: LPP20 family lipoprotein [K09860]
J5X90_02095: sel1 repeat family protein [K21217]
J5X90_12645: OmpA family protein [K21218]
J5X90_11590: flagellin [K02406]
J5X90_11595: flagellin [K02406]
J5X90_11600: flagellin [K02406]
J5X90_11720: flagellin [K02406]
fliD (J5X90_11610): flagellar filament capping protein FliD [K02407]
fliS (J5X90_11615): flagellar export chaperone FliS [K02422]
pomA (J5X90_09580): flagellar motor protein PomA [K02556]
J5X90_09585: flagellar motor protein MotB [K02557]
flgM (J5X90_10390): flagellar biosynthesis anti-sigma factor FlgM [K02398]
J5X90_10385: flagellar protein FlgN [K02399]
rpoD (J5X90_08440): RNA polymerase sigma factor RpoD [K03086]
J5X90_11725: sigma-54-dependent Fis family transcriptional regulator [K10941]
J5X90_07650: RNA polymerase factor sigma-54 [K03092]
J5X90_11740: sigma-54-dependent Fis family transcriptional regulator [K10943]
J5X90_11835: RNA polymerase sigma factor FliA [K02405]

This pathway is Flagellar assembly - Pseudoalteromonas viridis.
KEGG pathway pvb02040
Class: Cellular Processes > Cell motility
